# Ribosome biogenesis in eukaryotes - Babylonia areolata (ivory shell)
KEGG pathway barl03008
Organism: Babylonia areolata (ivory shell) (Eukaryotes > Animals > other Protostomes > Mollusks)
Derived from the reference map by orthology, which does not show that the pathway is active here.
Only part of this genome's gene assignments is listed here.
Class: Genetic Information Processing > Translation

Ribosomes are the cellular factories responsible for making proteins. In eukaryotes, ribosome biogenesis involves the production and correct assembly of four rRNAs and about 80 ribosomal proteins. It requires hundreds of factors not present in the mature particle. In the absence of these proteins, ribosome biogenesis is stalled and cell growth is terminated even under optimal growth conditions. The primary pre-rRNA transcript is assembled into the 90S pre-ribosome, which contains both 40S and 60S assembly factors. Within this complex, the pre-rRNA is cleaved. pre-60S ribosomes are subjected to several sequential processing steps in the nucleoplasm involving numerous assembly intermediates before it is exported to the cytoplasm and matured into the 60S ribosomal subunit. The pre-40S ribosome is matured to the small ribosomal subunit in the cytoplasm by cleavage.

## Genes
143294678: ribonuclease P/MRP protein subunit POP1 [K01164; EC 3.1.26.5]
143276346: large subunit 28S/25S ribosomal RNA [K01982]
143276754: large subunit 28S/25S ribosomal RNA [K01982]
143276755: large subunit 28S/25S ribosomal RNA [K01982]
143276756: large subunit 28S/25S ribosomal RNA [K01982]
143276758: large subunit 28S/25S ribosomal RNA [K01982]
143278186: large subunit 28S/25S ribosomal RNA [K01982]
143278189: large subunit 28S/25S ribosomal RNA [K01982]
143278223: large subunit 28S/25S ribosomal RNA [K01982]
143278224: large subunit 28S/25S ribosomal RNA [K01982]
143278225: large subunit 28S/25S ribosomal RNA [K01982]
143278227: large subunit 28S/25S ribosomal RNA [K01982]
143278228: large subunit 28S/25S ribosomal RNA [K01982]
143278229: large subunit 28S/25S ribosomal RNA [K01982]
143278230: large subunit 28S/25S ribosomal RNA [K01982]
143278231: large subunit 28S/25S ribosomal RNA [K01982]
143278233: large subunit 28S/25S ribosomal RNA [K01982]
143278259: large subunit 28S/25S ribosomal RNA [K01982]
143278260: large subunit 28S/25S ribosomal RNA [K01982]
143278261: large subunit 28S/25S ribosomal RNA [K01982]
143278262: large subunit 28S/25S ribosomal RNA [K01982]
143278263: large subunit 28S/25S ribosomal RNA [K01982]
143278265: large subunit 28S/25S ribosomal RNA [K01982]
143278266: large subunit 28S/25S ribosomal RNA [K01982]
143278268: large subunit 28S/25S ribosomal RNA [K01982]
143278269: large subunit 28S/25S ribosomal RNA [K01982]
143278270: large subunit 28S/25S ribosomal RNA [K01982]
143278297: large subunit 28S/25S ribosomal RNA [K01982]
143278298: large subunit 28S/25S ribosomal RNA [K01982]
143278299: large subunit 28S/25S ribosomal RNA [K01982]
143278300: large subunit 28S/25S ribosomal RNA [K01982]
143278302: large subunit 28S/25S ribosomal RNA [K01982]
143278303: large subunit 28S/25S ribosomal RNA [K01982]
143278304: large subunit 28S/25S ribosomal RNA [K01982]
143278305: large subunit 28S/25S ribosomal RNA [K01982]
143278306: large subunit 28S/25S ribosomal RNA [K01982]
143278308: large subunit 28S/25S ribosomal RNA [K01982]
143278326: large subunit 28S/25S ribosomal RNA [K01982]
143278327: large subunit 28S/25S ribosomal RNA [K01982]
143278328: large subunit 28S/25S ribosomal RNA [K01982]
143278329: large subunit 28S/25S ribosomal RNA [K01982]
143278330: large subunit 28S/25S ribosomal RNA [K01982]
143278331: large subunit 28S/25S ribosomal RNA [K01982]
143278332: large subunit 28S/25S ribosomal RNA [K01982]
143278359: large subunit 28S/25S ribosomal RNA [K01982]
143278360: large subunit 28S/25S ribosomal RNA [K01982]
143278361: large subunit 28S/25S ribosomal RNA [K01982]
143278363: large subunit 28S/25S ribosomal RNA [K01982]
143278364: large subunit 28S/25S ribosomal RNA [K01982]
143278365: large subunit 28S/25S ribosomal RNA [K01982]
143278366: large subunit 28S/25S ribosomal RNA [K01982]
143278368: large subunit 28S/25S ribosomal RNA [K01982]
143278369: large subunit 28S/25S ribosomal RNA [K01982]
143278370: large subunit 28S/25S ribosomal RNA [K01982]
143278378: large subunit 28S/25S ribosomal RNA [K01982]
143278379: large subunit 28S/25S ribosomal RNA [K01982]
143278380: large subunit 28S/25S ribosomal RNA [K01982]
143278381: large subunit 28S/25S ribosomal RNA [K01982]
143278404: large subunit 28S/25S ribosomal RNA [K01982]
143278405: large subunit 28S/25S ribosomal RNA [K01982]
143278406: large subunit 28S/25S ribosomal RNA [K01982]
143278407: large subunit 28S/25S ribosomal RNA [K01982]
143278409: large subunit 28S/25S ribosomal RNA [K01982]
143278410: large subunit 28S/25S ribosomal RNA [K01982]
143278411: large subunit 28S/25S ribosomal RNA [K01982]
143278415: large subunit 28S/25S ribosomal RNA [K01982]
143278416: large subunit 28S/25S ribosomal RNA [K01982]
143278417: large subunit 28S/25S ribosomal RNA [K01982]
143278433: large subunit 28S/25S ribosomal RNA [K01982]
143278434: large subunit 28S/25S ribosomal RNA [K01982]
143278436: large subunit 28S/25S ribosomal RNA [K01982]
143278437: large subunit 28S/25S ribosomal RNA [K01982]
143278439: large subunit 28S/25S ribosomal RNA [K01982]
143278440: large subunit 28S/25S ribosomal RNA [K01982]
143278452: large subunit 28S/25S ribosomal RNA [K01982]
143278453: large subunit 28S/25S ribosomal RNA [K01982]
143278454: large subunit 28S/25S ribosomal RNA [K01982]
143278455: large subunit 28S/25S ribosomal RNA [K01982]
143278456: large subunit 28S/25S ribosomal RNA [K01982]
143278457: large subunit 28S/25S ribosomal RNA [K01982]
143278475: large subunit 28S/25S ribosomal RNA [K01982]
143278476: large subunit 28S/25S ribosomal RNA [K01982]
143278478: large subunit 28S/25S ribosomal RNA [K01982]
143278479: large subunit 28S/25S ribosomal RNA [K01982]
143278480: large subunit 28S/25S ribosomal RNA [K01982]
143278490: large subunit 28S/25S ribosomal RNA [K01982]
143278491: large subunit 28S/25S ribosomal RNA [K01982]
143278492: large subunit 28S/25S ribosomal RNA [K01982]
143278495: large subunit 28S/25S ribosomal RNA [K01982]
143278508: large subunit 28S/25S ribosomal RNA [K01982]
143278510: large subunit 28S/25S ribosomal RNA [K01982]
143278511: large subunit 28S/25S ribosomal RNA [K01982]
143278512: large subunit 28S/25S ribosomal RNA [K01982]
143278513: large subunit 28S/25S ribosomal RNA [K01982]
143278525: large subunit 28S/25S ribosomal RNA [K01982]
143278526: large subunit 28S/25S ribosomal RNA [K01982]
143278527: large subunit 28S/25S ribosomal RNA [K01982]
143278528: large subunit 28S/25S ribosomal RNA [K01982]
143278529: large subunit 28S/25S ribosomal RNA [K01982]
143278538: large subunit 28S/25S ribosomal RNA [K01982]
143278539: large subunit 28S/25S ribosomal RNA [K01982]
143278540: large subunit 28S/25S ribosomal RNA [K01982]
143278550: large subunit 28S/25S ribosomal RNA [K01982]
143278552: large subunit 28S/25S ribosomal RNA [K01982]
143278553: large subunit 28S/25S ribosomal RNA [K01982]
143278554: large subunit 28S/25S ribosomal RNA [K01982]
143278555: large subunit 28S/25S ribosomal RNA [K01982]
143278562: large subunit 28S/25S ribosomal RNA [K01982]
143278563: large subunit 28S/25S ribosomal RNA [K01982]
143278564: large subunit 28S/25S ribosomal RNA [K01982]
143278566: large subunit 28S/25S ribosomal RNA [K01982]
143278572: large subunit 28S/25S ribosomal RNA [K01982]
143278573: large subunit 28S/25S ribosomal RNA [K01982]
143278585: large subunit 28S/25S ribosomal RNA [K01982]
143278586: large subunit 28S/25S ribosomal RNA [K01982]
143278587: large subunit 28S/25S ribosomal RNA [K01982]
143278594: large subunit 28S/25S ribosomal RNA [K01982]
143278595: large subunit 28S/25S ribosomal RNA [K01982]
143278596: large subunit 28S/25S ribosomal RNA [K01982]
143278602: large subunit 28S/25S ribosomal RNA [K01982]
143278608: large subunit 28S/25S ribosomal RNA [K01982]
143278609: large subunit 28S/25S ribosomal RNA [K01982]
143278610: large subunit 28S/25S ribosomal RNA [K01982]
143278618: large subunit 28S/25S ribosomal RNA [K01982]
143278623: large subunit 28S/25S ribosomal RNA [K01982]
143278624: large subunit 28S/25S ribosomal RNA [K01982]
143278625: large subunit 28S/25S ribosomal RNA [K01982]
143278632: large subunit 28S/25S ribosomal RNA [K01982]
143278633: large subunit 28S/25S ribosomal RNA [K01982]
143278635: large subunit 28S/25S ribosomal RNA [K01982]
143278644: large subunit 28S/25S ribosomal RNA [K01982]
143278645: large subunit 28S/25S ribosomal RNA [K01982]
143278647: large subunit 28S/25S ribosomal RNA [K01982]
143278655: large subunit 28S/25S ribosomal RNA [K01982]
143278656: large subunit 28S/25S ribosomal RNA [K01982]
143278657: large subunit 28S/25S ribosomal RNA [K01982]
143278667: large subunit 28S/25S ribosomal RNA [K01982]
143278668: large subunit 28S/25S ribosomal RNA [K01982]
143278669: large subunit 28S/25S ribosomal RNA [K01982]
143278675: large subunit 28S/25S ribosomal RNA [K01982]
143278676: large subunit 28S/25S ribosomal RNA [K01982]
143278677: large subunit 28S/25S ribosomal RNA [K01982]
143278687: large subunit 28S/25S ribosomal RNA [K01982]
143278688: large subunit 28S/25S ribosomal RNA [K01982]
143278689: large subunit 28S/25S ribosomal RNA [K01982]
143278691: large subunit 28S/25S ribosomal RNA [K01982]
143278697: large subunit 28S/25S ribosomal RNA [K01982]
143278699: large subunit 28S/25S ribosomal RNA [K01982]
143278700: large subunit 28S/25S ribosomal RNA [K01982]
143278707: large subunit 28S/25S ribosomal RNA [K01982]
143278708: large subunit 28S/25S ribosomal RNA [K01982]
143278717: large subunit 28S/25S ribosomal RNA [K01982]
143278718: large subunit 28S/25S ribosomal RNA [K01982]
143278727: large subunit 28S/25S ribosomal RNA [K01982]
143278728: large subunit 28S/25S ribosomal RNA [K01982]
143278729: large subunit 28S/25S ribosomal RNA [K01982]
143278738: large subunit 28S/25S ribosomal RNA [K01982]
143278739: large subunit 28S/25S ribosomal RNA [K01982]
143278740: large subunit 28S/25S ribosomal RNA [K01982]
143278749: large subunit 28S/25S ribosomal RNA [K01982]
143278750: large subunit 28S/25S ribosomal RNA [K01982]
143278751: large subunit 28S/25S ribosomal RNA [K01982]
143278758: large subunit 28S/25S ribosomal RNA [K01982]
143278759: large subunit 28S/25S ribosomal RNA [K01982]
143278761: large subunit 28S/25S ribosomal RNA [K01982]
143278769: large subunit 28S/25S ribosomal RNA [K01982]
143278770: large subunit 28S/25S ribosomal RNA [K01982]
143278771: large subunit 28S/25S ribosomal RNA [K01982]
143278779: large subunit 28S/25S ribosomal RNA [K01982]
143278780: large subunit 28S/25S ribosomal RNA [K01982]
143278788: large subunit 28S/25S ribosomal RNA [K01982]
143278789: large subunit 28S/25S ribosomal RNA [K01982]
143278799: large subunit 28S/25S ribosomal RNA [K01982]
143278800: large subunit 28S/25S ribosomal RNA [K01982]
143278807: large subunit 28S/25S ribosomal RNA [K01982]
143278808: large subunit 28S/25S ribosomal RNA [K01982]
143278809: large subunit 28S/25S ribosomal RNA [K01982]
143278817: large subunit 28S/25S ribosomal RNA [K01982]
143278818: large subunit 28S/25S ribosomal RNA [K01982]
143278820: large subunit 28S/25S ribosomal RNA [K01982]
143278826: large subunit 28S/25S ribosomal RNA [K01982]
143278827: large subunit 28S/25S ribosomal RNA [K01982]
143278828: large subunit 28S/25S ribosomal RNA [K01982]
143278835: large subunit 28S/25S ribosomal RNA [K01982]
143278836: large subunit 28S/25S ribosomal RNA [K01982]
143278841: large subunit 28S/25S ribosomal RNA [K01982]
143278842: large subunit 28S/25S ribosomal RNA [K01982]
143278843: large subunit 28S/25S ribosomal RNA [K01982]
143278850: large subunit 28S/25S ribosomal RNA [K01982]
143278851: large subunit 28S/25S ribosomal RNA [K01982]
143278856: large subunit 28S/25S ribosomal RNA [K01982]
143278859: large subunit 28S/25S ribosomal RNA [K01982]
143278860: large subunit 28S/25S ribosomal RNA [K01982]
143278862: large subunit 28S/25S ribosomal RNA [K01982]
143278867: large subunit 28S/25S ribosomal RNA [K01982]
143278868: large subunit 28S/25S ribosomal RNA [K01982]
143278869: large subunit 28S/25S ribosomal RNA [K01982]
143278876: large subunit 28S/25S ribosomal RNA [K01982]
143278878: large subunit 28S/25S ribosomal RNA [K01982]
143278884: large subunit 28S/25S ribosomal RNA [K01982]
143278885: large subunit 28S/25S ribosomal RNA [K01982]
143278886: large subunit 28S/25S ribosomal RNA [K01982]
143278892: large subunit 28S/25S ribosomal RNA [K01982]
143278893: large subunit 28S/25S ribosomal RNA [K01982]
143278900: large subunit 28S/25S ribosomal RNA [K01982]
143278901: large subunit 28S/25S ribosomal RNA [K01982]
143278902: large subunit 28S/25S ribosomal RNA [K01982]
143278910: large subunit 28S/25S ribosomal RNA [K01982]
143278911: large subunit 28S/25S ribosomal RNA [K01982]
143278912: large subunit 28S/25S ribosomal RNA [K01982]
143278918: large subunit 28S/25S ribosomal RNA [K01982]
143278919: large subunit 28S/25S ribosomal RNA [K01982]
143278926: large subunit 28S/25S ribosomal RNA [K01982]
143278927: large subunit 28S/25S ribosomal RNA [K01982]
143278937: large subunit 28S/25S ribosomal RNA [K01982]
143278938: large subunit 28S/25S ribosomal RNA [K01982]
143278944: large subunit 28S/25S ribosomal RNA [K01982]
143278945: large subunit 28S/25S ribosomal RNA [K01982]
143278946: large subunit 28S/25S ribosomal RNA [K01982]
143278953: large subunit 28S/25S ribosomal RNA [K01982]
143278954: large subunit 28S/25S ribosomal RNA [K01982]
143278960: large subunit 28S/25S ribosomal RNA [K01982]
143278961: large subunit 28S/25S ribosomal RNA [K01982]
143278962: large subunit 28S/25S ribosomal RNA [K01982]
143278970: large subunit 28S/25S ribosomal RNA [K01982]
143278971: large subunit 28S/25S ribosomal RNA [K01982]
143278977: large subunit 28S/25S ribosomal RNA [K01982]
143278982: large subunit 28S/25S ribosomal RNA [K01982]
143278983: large subunit 28S/25S ribosomal RNA [K01982]
143278990: large subunit 28S/25S ribosomal RNA [K01982]
143278991: large subunit 28S/25S ribosomal RNA [K01982]
143278996: large subunit 28S/25S ribosomal RNA [K01982]
143279004: large subunit 28S/25S ribosomal RNA [K01982]
143279005: large subunit 28S/25S ribosomal RNA [K01982]
143279006: large subunit 28S/25S ribosomal RNA [K01982]
143279012: large subunit 28S/25S ribosomal RNA [K01982]
143279019: large subunit 28S/25S ribosomal RNA [K01982]
143279020: large subunit 28S/25S ribosomal RNA [K01982]
143279025: large subunit 28S/25S ribosomal RNA [K01982]
143279031: large subunit 28S/25S ribosomal RNA [K01982]
143279037: large subunit 28S/25S ribosomal RNA [K01982]
143279038: large subunit 28S/25S ribosomal RNA [K01982]
143279044: large subunit 28S/25S ribosomal RNA [K01982]
143279046: large subunit 28S/25S ribosomal RNA [K01982]
143279052: large subunit 28S/25S ribosomal RNA [K01982]
143279053: large subunit 28S/25S ribosomal RNA [K01982]
143279058: large subunit 28S/25S ribosomal RNA [K01982]
143279059: large subunit 28S/25S ribosomal RNA [K01982]
143279065: large subunit 28S/25S ribosomal RNA [K01982]
143279066: large subunit 28S/25S ribosomal RNA [K01982]
143279071: large subunit 28S/25S ribosomal RNA [K01982]
143279078: large subunit 28S/25S ribosomal RNA [K01982]
143279085: large subunit 28S/25S ribosomal RNA [K01982]
143279092: large subunit 28S/25S ribosomal RNA [K01982]
143279094: large subunit 28S/25S ribosomal RNA [K01982]
143279100: large subunit 28S/25S ribosomal RNA [K01982]
143279106: large subunit 28S/25S ribosomal RNA [K01982]
143279107: large subunit 28S/25S ribosomal RNA [K01982]
143279113: large subunit 28S/25S ribosomal RNA [K01982]
143279114: large subunit 28S/25S ribosomal RNA [K01982]
143279121: large subunit 28S/25S ribosomal RNA [K01982]
143279122: large subunit 28S/25S ribosomal RNA [K01982]
143279128: large subunit 28S/25S ribosomal RNA [K01982]
143279129: large subunit 28S/25S ribosomal RNA [K01982]
143279136: large subunit 28S/25S ribosomal RNA [K01982]
143279137: large subunit 28S/25S ribosomal RNA [K01982]
143279142: large subunit 28S/25S ribosomal RNA [K01982]
143279143: large subunit 28S/25S ribosomal RNA [K01982]
143279150: large subunit 28S/25S ribosomal RNA [K01982]
143279153: large subunit 28S/25S ribosomal RNA [K01982]
143279154: large subunit 28S/25S ribosomal RNA [K01982]
143279155: large subunit 28S/25S ribosomal RNA [K01982]
143279160: large subunit 28S/25S ribosomal RNA [K01982]
143279161: large subunit 28S/25S ribosomal RNA [K01982]
143279168: large subunit 28S/25S ribosomal RNA [K01982]
143279174: large subunit 28S/25S ribosomal RNA [K01982]
143279175: large subunit 28S/25S ribosomal RNA [K01982]
143279182: large subunit 28S/25S ribosomal RNA [K01982]
143279183: large subunit 28S/25S ribosomal RNA [K01982]
143279188: large subunit 28S/25S ribosomal RNA [K01982]
143279189: large subunit 28S/25S ribosomal RNA [K01982]
143279197: large subunit 28S/25S ribosomal RNA [K01982]
143279201: large subunit 28S/25S ribosomal RNA [K01982]
143279203: large subunit 28S/25S ribosomal RNA [K01982]
143279209: large subunit 28S/25S ribosomal RNA [K01982]
143279211: large subunit 28S/25S ribosomal RNA [K01982]
143279216: large subunit 28S/25S ribosomal RNA [K01982]
143279222: large subunit 28S/25S ribosomal RNA [K01982]
143279223: large subunit 28S/25S ribosomal RNA [K01982]
143279224: large subunit 28S/25S ribosomal RNA [K01982]
143279230: large subunit 28S/25S ribosomal RNA [K01982]
143279231: large subunit 28S/25S ribosomal RNA [K01982]
143279236: large subunit 28S/25S ribosomal RNA [K01982]
143279243: large subunit 28S/25S ribosomal RNA [K01982]
143279244: large subunit 28S/25S ribosomal RNA [K01982]
143279249: large subunit 28S/25S ribosomal RNA [K01982]
143279250: large subunit 28S/25S ribosomal RNA [K01982]
143279254: large subunit 28S/25S ribosomal RNA [K01982]
143279255: large subunit 28S/25S ribosomal RNA [K01982]
143279260: large subunit 28S/25S ribosomal RNA [K01982]
143279261: large subunit 28S/25S ribosomal RNA [K01982]
143279266: large subunit 28S/25S ribosomal RNA [K01982]
143279270: large subunit 28S/25S ribosomal RNA [K01982]
143279272: large subunit 28S/25S ribosomal RNA [K01982]
143279275: large subunit 28S/25S ribosomal RNA [K01982]
143279276: large subunit 28S/25S ribosomal RNA [K01982]
143279280: large subunit 28S/25S ribosomal RNA [K01982]
143279285: large subunit 28S/25S ribosomal RNA [K01982]
143279286: large subunit 28S/25S ribosomal RNA [K01982]
143279292: large subunit 28S/25S ribosomal RNA [K01982]
143279298: large subunit 28S/25S ribosomal RNA [K01982]
143279299: large subunit 28S/25S ribosomal RNA [K01982]
143279303: large subunit 28S/25S ribosomal RNA [K01982]
143279308: large subunit 28S/25S ribosomal RNA [K01982]
143279314: large subunit 28S/25S ribosomal RNA [K01982]
143279315: large subunit 28S/25S ribosomal RNA [K01982]
143279319: large subunit 28S/25S ribosomal RNA [K01982]
143278205: 5.8S ribosomal RNA [K01986]
143278343: 5.8S ribosomal RNA [K01986]
143278383: 5.8S ribosomal RNA [K01986]
143278636: 5.8S ribosomal RNA [K01986]
143278670: 5.8S ribosomal RNA [K01986]
143278671: 5.8S ribosomal RNA [K01986]
143278705: 5.8S ribosomal RNA [K01986]
143278742: 5.8S ribosomal RNA [K01986]
143278871: 5.8S ribosomal RNA [K01986]
143278887: 5.8S ribosomal RNA [K01986]
143278963: 5.8S ribosomal RNA [K01986]
143278972: 5.8S ribosomal RNA [K01986]
143278993: 5.8S ribosomal RNA [K01986]
143279064: 5.8S ribosomal RNA [K01986]
143279253: 5.8S ribosomal RNA [K01986]
143279287: 5.8S ribosomal RNA [K01986]
143279316: 5.8S ribosomal RNA [K01986]
143289932: casein kinase II subunit beta [K03115]
143300362: translation initiation factor 6 [K03264]
143295007: ribonuclease P/MRP protein subunit POP5 [K03537; EC 3.1.26.5]
143285529: ribonuclease P protein subunit POP4 [K03538; EC 3.1.26.5]
143290018: ribonuclease III [K03685; EC 3.1.26.3]
143290531: nucleolar GTP-binding protein [K06943]
143280245: RIO kinase 1 [K07178; EC 2.7.11.1]
143296867: RIO kinase 2 [K07179; EC 2.7.11.1]
143291249: 60S ribosomal export protein NMD3 [K07562]
143280643: RNA 3'-terminal phosphate cyclase-like protein [K11108]
143278519: H/ACA ribonucleoprotein complex subunit 2 [K11129]
143275312: H/ACA ribonucleoprotein complex subunit 4 [K11131; EC 5.4.99.-]
143300448: RNA-binding protein NOB1 [K11883]
143287529: 5'-3' exoribonuclease 1 [K12618; EC 3.1.13.-]
143296064: 5'-3' exoribonuclease 2 [K12619; EC 3.1.13.-]
143293165: U4/U6 small nuclear ribonucleoprotein SNU13 [K12845]
143297253: oligoribonuclease [K13288; EC 3.1.-.-]
143281042: nuclear RNA export factor [K14284]
143298482: NTF2-related export protein 1/2 [K14285]
143296447: exportin-1 [K14290]
143279363: ribonucleases P/MRP protein subunit RPP25 [K14525; EC 3.1.26.5]
143282361: ribosome assembly protein 1 [K14536; EC 3.6.5.-]
143300931: nuclear GTP-binding protein [K14537]
143287478: large subunit GTPase 1 [K14539; EC 3.6.1.-]
143282268: U3 small nucleolar RNA-associated protein 22 [K14544]
143291950: ribosomal RNA-processing protein 7 [K14545]
143281333: U3 small nucleolar RNA-associated protein 5 [K14546]
143301114: U3 small nucleolar RNA-associated protein 4 [K14548]
143297332: U3 small nucleolar RNA-associated protein 15 [K14549]
143301513: NET1-associated nuclear protein 1 (U3 small nucleolar RNA-associated protein 17) [K14552]
143298861: U3 small nucleolar RNA-associated protein 18 [K14553]
143289177: U3 small nucleolar RNA-associated protein 21 [K14554]
143302293: U3 small nucleolar RNA-associated protein 13 [K14555]
143282793: U3 small nucleolar RNA-associated protein 12 [K14556]
143282344: U3 small nucleolar RNA-associated protein MPP10 [K14559]
143289280: U3 small nucleolar ribonucleoprotein protein IMP3 [K14560]
143285028: U3 small nucleolar ribonucleoprotein protein IMP4 [K14561]
143291441: rRNA 2'-O-methyltransferase fibrillarin [K14563; EC 2.1.1.-]
143298375: nucleolar protein 56 [K14564]
143290196: nucleolar protein 58 [K14565]
143296461: U3 small nucleolar RNA-associated protein 24 [K14566]
143297761: U3 small nucleolar RNA-associated protein 14 [K14567]
143284877: ribosome biogenesis protein BMS1 [K14569]
143280982: ribosome biogenesis ATPase [K14571]
143283083: nucleolar protein 4 [K14573]
143302229: ribosome maturation protein SDO1 [K14574]
143283992: ATPase family gene 2 protein homolog A [K14575]
143297289: adenylate kinase [K18532; EC 2.7.4.3]
